# RNA processing > RNA surveillance > mRNA deadenylation-dependent decay > mRNA deadenylation > poly(A)-specific ribonuclease (PARN)

Organism: Oryza alta
Source: MapMan bin assignment (PLAZA 5.0)

Genes assigned to this bin (2):
- GWHGAZTO030012
- GWHGAZTO079695

Identifier: 16.4.2.1.1
Parent bin: RNA processing > RNA surveillance > mRNA deadenylation-dependent decay > mRNA deadenylation
